# DNA damage response > nucleotide excision repair (NER) > multi-functional TFIIh complex

Organism: Eragrostis curvula
Source: MapMan bin assignment (PLAZA 5.0)

DNA damage response > nucleotide excision repair (NER) > multi-functional TFIIh complex > CAK kinase module (2):
EJB05_04641 EJB05_46009

DNA damage response > nucleotide excision repair (NER) > multi-functional TFIIh complex > core module (18):
EJB05_05961 EJB05_09189 EJB05_09210 EJB05_17360 EJB05_25381 EJB05_33943 EJB05_34454 EJB05_34455 EJB05_34456 EJB05_36690 EJB05_38808 EJB05_40162 EJB05_40199 EJB05_48115 EJB05_54951 EJB05_54953 EJB05_54954 EJB05_55257

Identifier: 14.6.3
Parent bin: DNA damage response > nucleotide excision repair (NER)
Child terms with annotated genes: DNA damage response > nucleotide excision repair (NER) > multi-functional TFIIh complex > CAK kinase module (2); DNA damage response > nucleotide excision repair (NER) > multi-functional TFIIh complex > core module (18)
